Pathway: Riboflavin metabolism - Spiroplasma kunkelii
KEGG pathway skn00740
Organism: Spiroplasma kunkelii (Prokaryotes > Bacteria > Mycoplasmatota > Spiroplasma)
Genes are placed on KEGG's reference pathway by orthology. The organism may not use every step.
Only part of this genome's gene assignments is listed here.
Class: Metabolism > Metabolism of cofactors and vitamins

Reactions
  5-Amino-6-(5'-phospho-D-ribitylamino)uracil => 5-Amino-6-(1-D-ribitylamino)uracil. 5-Amino-6-(5'-phospho-D-ribitylamino)uracil + H2O <=> 5-Amino-6-(1-D-ribitylamino)uracil + Orthophosphate (R07280, EC 3.1.3.104). Catalysed by 5-amino-6-(5-phospho-D-ribitylamino)uracil phosphatase: SKUN_001388.
  Riboflavin => FMN. ATP + Riboflavin <=> ADP + FMN (R00549, EC 2.7.1.26). Catalysed by riboflavin kinase / FMN adenylyltransferase: SKUN_00714.
  FMN => FAD. ATP + FMN <=> Diphosphate + FAD (R00161, EC 2.7.7.2). Catalysed by riboflavin kinase / FMN adenylyltransferase: SKUN_00714.
